Pathway: O-Antigen nucleotide sugar biosynthesis - Halichoeres trimaculatus (threespot wrasse)
KEGG pathway htc00541
Organism: Halichoeres trimaculatus (threespot wrasse) (Eukaryotes > Animals > Fishes > other Teleostei)
Genes are placed on KEGG's reference pathway by orthology. The organism may not use every step.
Only part of this genome's gene assignments is listed here.
Class: Metabolism > Glycan biosynthesis and metabolism

## CMP-Neu5Ac/Neu5Gc biosynthesis, animals, UDP-GlcNAc => CMP-Neu5Ac => CMP-Neu5Gc (module M00955, complete in this genome)
(1) UDP-N-acetyl-alpha-D-glucosamine => N-Acetyl-D-mannosamine. UDP-N-acetyl-alpha-D-glucosamine + H2O <=> N-Acetyl-D-mannosamine + UDP (R00414, EC 3.2.1.183). Catalysed by bifunctional UDP-N-acetylglucosamine 2-epimerase / N-acetylmannosamine kinase: gne (141785182), 141787146.
(2) N-Acetyl-D-mannosamine => N-Acetyl-D-mannosamine 6-phosphate. ATP + N-Acetyl-D-mannosamine <=> ADP + N-Acetyl-D-mannosamine 6-phosphate (R02705, EC 2.7.1.60). Catalysed by bifunctional UDP-N-acetylglucosamine 2-epimerase / N-acetylmannosamine kinase: gne, 141787146.
(3) N-Acetyl-D-mannosamine 6-phosphate <=> N-Acetylneuraminate 9-phosphate. N-Acetylneuraminate 9-phosphate + Orthophosphate <=> N-Acetyl-D-mannosamine 6-phosphate + Phosphoenolpyruvate + H2O (R04435, EC 2.5.1.56, 2.5.1.57). Catalysed by sialic acid synthase: nansa (141787148), 141810802.
(4) N-Acetylneuraminate 9-phosphate => N-Acetylneuraminate. N-Acetylneuraminate 9-phosphate + H2O <=> N-Acetylneuraminate + Orthophosphate (R01805, EC 3.1.3.29). Catalysed by N-acylneuraminate-9-phosphatase: nanp (141795318).
(5) N-Acetylneuraminate <=> CMP-N-acetylneuraminate. CTP + N-Acetylneuraminate <=> Diphosphate + CMP-N-acetylneuraminate (R01117, EC 2.7.7.43). Catalysed by N-acylneuraminate/3-deoxy-D-glycero-D-galacto-nononate cytidylyltransferase: 141784534.
(6) CMP-N-acetylneuraminate => CMP-N-glycoloylneuraminate. CMP-N-acetylneuraminate + 2 Ferrocytochrome b5 + Oxygen + 2 H+ <=> CMP-N-glycoloylneuraminate + 2 Ferricytochrome b5 + H2O (R01115, EC 1.14.18.2). Catalysed by CMP-N-acetylneuraminate monooxygenase: cmah (141810706).

## Further reactions
* UDP-glucose => UDP-glucuronate. UDP-glucose + H2O + 2 NAD+ <=> UDP-glucuronate + 2 NADH + 2 H+ (R00286, EC 1.1.1.22). Catalysed by UDPglucose 6-dehydrogenase: ugdh (141804090).
* dTDP-glucose => dTDP-4-oxo-6-deoxy-D-glucose. dTDP-glucose <=> dTDP-4-oxo-6-deoxy-D-glucose + H2O (R06513, EC 4.2.1.46). Catalysed by dTDP-glucose 4,6-dehydratase: tgds (141786045).
* D-Mannose 6-phosphate => 3-Deoxy-D-glycero-D-galacto-non-2-ulopyranosonate 9-phosphate. Phosphoenolpyruvate + D-Mannose 6-phosphate + H2O <=> 3-Deoxy-D-glycero-D-galacto-non-2-ulopyranosonate 9-phosphate + Orthophosphate (R11439, EC 2.5.1.132). Catalysed by sialic acid synthase: nansa, 141810802.
* 3-Deoxy-D-glycero-D-galacto-non-2-ulopyranosonate => CMP-3-deoxy-D-glycero-D-galacto-non-2-ulopyranosonate. CTP + 3-Deoxy-D-glycero-D-galacto-non-2-ulopyranosonate <=> Diphosphate + CMP-3-deoxy-D-glycero-D-galacto-non-2-ulopyranosonate (R11441, EC 2.7.7.92). Catalysed by N-acylneuraminate/3-deoxy-D-glycero-D-galacto-nononate cytidylyltransferase: 141784534.
* GDP-mannose => GDP-4-dehydro-6-deoxy-D-mannose. GDP-mannose <=> GDP-4-dehydro-6-deoxy-D-mannose + H2O (R00888, EC 4.2.1.47). Catalysed by GDPmannose 4,6-dehydratase: gmds (141788987).
* D-Mannose 1-phosphate <=> GDP-mannose. GTP + D-Mannose 1-phosphate <=> Diphosphate + GDP-mannose (R00885, EC 2.7.7.13). Catalysed by mannose-1-phosphate guanylyltransferase: 141808045, gmppb (141809547).
* Ferrocytochrome b5 + N-Acetylneuraminate => Ferricytochrome b5 + N-Glycoloyl-neuraminate. N-Acetylneuraminate + 2 Ferrocytochrome b5 + Oxygen + 2 H+ <=> N-Glycoloyl-neuraminate + 2 Ferricytochrome b5 + H2O (R01803, EC 1.14.18.2). Catalysed by CMP-N-acetylneuraminate monooxygenase: cmah.
* N-Glycoloyl-neuraminate <=> CMP-N-glycoloylneuraminate. CTP + N-Glycoloyl-neuraminate <=> Diphosphate + CMP-N-glycoloylneuraminate (R04215, EC 2.7.7.43). Catalysed by N-acylneuraminate/3-deoxy-D-glycero-D-galacto-nononate cytidylyltransferase: 141784534.
* Ferricytochrome b5 => Ferrocytochrome b5. NADH + 2 Ferricytochrome b5 <=> NAD+ + 2 Ferrocytochrome b5 + H+ (R00100, EC 1.6.2.2). Catalysed by cytochrome-b5 reductase: cyb5r2 (141796779), cyb5r4 (141801378), cyb5r3 (141810505).
* N-Acetylneuraminate => N-Acetyl-D-mannosamine. N-Acetylneuraminate <=> N-Acetyl-D-mannosamine + Pyruvate (R01811, EC 4.1.3.3). Catalysed by N-acetylneuraminate lyase: npl (141789036).
* D-Glucose 1-phosphate <=> UDP-glucose. UTP + D-Glucose 1-phosphate <=> Diphosphate + UDP-glucose (R00289, EC 2.7.7.9). Catalysed by UTP--glucose-1-phosphate uridylyltransferase: ugp2b (141795519), 141809262.
* N-Acetyl-alpha-D-glucosamine 1-phosphate => UDP-N-acetyl-alpha-D-glucosamine. UTP + N-Acetyl-alpha-D-glucosamine 1-phosphate <=> Diphosphate + UDP-N-acetyl-alpha-D-glucosamine (R00416, EC 2.7.7.23). Catalysed by UDP-N-acetylglucosamine/UDP-N-acetylgalactosamine diphosphorylase: uap1 (141789690), uap1l1 (141805410).

## Modules complete in this genome
* CMP-Neu5Ac/Neu5Gc biosynthesis, animals, UDP-GlcNAc => CMP-Neu5Ac => CMP-Neu5Gc (M00955)
